Gut microbiome atlas model msp_0352: Propanoate metabolism
Organism: Oscillibacter sp. CAG:241 & CIM:MAG 164 1 (metagenomic species pangenome msp_0352)
6 reactions.
The model file names no subsystems; reactions are grouped by the subsystem or pathway that their identifiers have in BiGG, VMH, KEGG or MetaCyc, so a group may be only a fragment of its pathway.

1. Glycerone-phosphate phospho-lyase (rxn00748), EC 4.2.3.3
   Glycerone-phosphate -> Phosphate + H+ + 2-Oxopropanal  (cytosol)

2. Acetoacetyl-CoA:acetate CoA-transferase (rxn00990), EC 2.8.3.8
   Acetate + Acetoacetyl-CoA <-> Acetyl-CoA + Acetoacetate  (cytosol)

3. Propane-1,3-diol:NAD+ 1-oxidoreductase (rxn01710), EC 1.1.1.202
   NADH + H+ + Propanal -> NAD + Optal  (cytosol)

4. Acetyl-CoA:formate C-acetyltransferase (rxn04794), EC 2.3.1.54
   CoA + 2-Oxobutyrate -> Formate + Propionyl-CoA  (cytosol)

5. acetyl-CoA:phosphate acetyltransferase (rxn00670), EC 2.3.1.8
   Phosphate + H+ + Propionyl-CoA <-> CoA + Propionyl phosphate  (cytosol)

6. ATP:acetate phosphotransferase (rxn00985), EC 2.7.2.1, 2.7.2.15
   ADP + Propionyl phosphate -> ATP + H+ + Propionate  (cytosol)